Molybdopterin biosynthesis in Conchiformibius steedae DSM 2580

Genome GCF_014054725.1 (Betaproteobacteria); 10 of 12 orthologous groups present.

- ModA, ABC-type molybdate transport system, periplasmic component (COG0725): H3L98_RS01225 (WP_156932288.1, 246 aa)
- ModB, ABC-type molybdate transport system, permease component (COG4149): H3L98_RS01220 (WP_027021999.1, 219 aa)
- MoaA, GTP 3',8-cyclase MoaA (COG2896; EC 4.1.99.22): H3L98_RS01175 (WP_027022006.1, 328 aa)
- MoaC, Molybdenum cofactor biosynthesis enzyme MoaC (COG0315; EC 4.6.1.17): H3L98_RS01190 (WP_027022005.1, 158 aa)
- MoaE, Molybdopterin synthase catalytic subunit MoaE (COG0314; EC 2.8.1.12): H3L98_RS01200 (WP_027022003.1, 144 aa)
- MoaD, Molybdopterin synthase sulfur carrier subunit MoaD (COG1977; EC 2.8.1.12): H3L98_RS01195 (WP_027022004.1, 84 aa)
- MobA, Molybdopterin-guanine dinucleotide biosynthesis protein A (COG0746; EC 2.7.7.77): H3L98_RS01185 (WP_084481879.1, 221 aa)
- ThiF, Molybdopterin biosynthesis adenylyltransferase (COG0476; EC 2.7.7.80): H3L98_RS07525 (WP_027021470.1, 245 aa)
- MoeA, Molybdopterin Mo-transferase (COG0303; EC 2.10.1.1): H3L98_RS01170 (WP_027022007.1, 408 aa)
- MoaB, Molybdopterin adenylyltransferase MoaB/MogA (COG0521; EC 2.7.7.75): H3L98_RS01180 (WP_034333560.1, 174 aa)
Not found in this genome: ModC (COG4148), MobB (COG1763)
